Organism: Berryella intestinalis 68-1-3, genome GCF_000814825.1 (Actinomycetota); 5 of 9 orthologous groups of one pathway present.

- FolE, GTP cyclohydrolase I (COG0302; EC 3.5.4.16): JI75_RS00280 (WP_039687889.1, 189 aa)
- NIF3, GTP cyclohydrolase II (COG0327; EC 3.5.4.16): JI75_RS03140 (WP_052241548.1, 278 aa)
- FolK, 7,8-dihydro-6-hydroxymethylpterin-pyrophosphokinase (COG0801; EC 2.7.6.3): JI75_RS06600 (WP_240993147.1, 423 aa)
- FolP, Dihydropteroate synthase (COG0294; EC 2.5.1.15): JI75_RS06600 (WP_240993147.1, 423 aa)
- FolC, Folylpolyglutamate synthase/Dihydrofolate synthase (COG0285; EC 6.3.2.12;EC 6.3.2.17): JI75_RS06835 (WP_039689762.1, 437 aa)
Not found in this genome: FolE2 (COG1469), PhoA (COG1785), FolB (COG1539), FolA (COG0262)

Pathway or system: Folate biosynthesis.
